Reactions with no subsystem in Candidatus Saccharimonas aalborgensis
Subsystem of AGORA2 Candidatus Saccharimonas aalborgensis, a genome-scale metabolic model of Candidatus Saccharimonas aalborgensis, version 2.01. It holds 8 reactions and 8 genes.

1. ATP synthase (four protons for one ATP), EC 3.6.3.14
   ADP [cytosol] + 4 H+ [extracellular space] + phosphate [cytosol] => ATP [cytosol] + H2O [cytosol] + 3 H+ [cytosol]
   Genes: unknown genes and (Candidatus_Saccharimonas_aalborgensis.RAST.CDS.907 or Candidatus_Saccharimonas_aalborgensis.RAST.CDS.422) and unknown gene and Candidatus_Saccharimonas_aalborgensis.RAST.CDS.905 and (Candidatus_Saccharimonas_aalborgensis.RAST.CDS.903 or Candidatus_Saccharimonas_aalborgensis.RAST.CDS.420) and unknown gene and Candidatus_Saccharimonas_aalborgensis.RAST.CDS.910

2. cytochrome oxidase bd (ubiquinol-8: 2 protons), EC 1.10.3.14
   2 H+ [cytosol] + 0.5 O2 [cytosol] + Ubiquinol-8 [cytosol] => H2O [cytosol] + 2 H+ [extracellular space] + Ubiquinone-8 [cytosol]
   Genes: Candidatus_Saccharimonas_aalborgensis.RAST.CDS.108 and unknown gene

3. hydrogenase (ubiquinone-8: 2 protons), EC 1.12.99.6
   Hydrogen [cytosol] + 2 H+ [cytosol] + Ubiquinone-8 [cytosol] => 2 H+ [extracellular space] + Ubiquinol-8 [cytosol]
   Genes: Candidatus_Saccharimonas_aalborgensis.RAST.CDS.108 and unknown genes

4. NADH dehydrogenase (ubiquinone-8 ), EC 1.6.5.3
   H+ + NADH + Ubiquinone-8 => NAD+ + Ubiquinol-8  (cytosol)
   Genes: Candidatus_Saccharimonas_aalborgensis.RAST.CDS.107

5. NADH dehydrogenase (demethylmenaquinone-8 & 0 protons), EC 1.6.5.3
   2-Demethylmenaquinone 8 + H+ + NADH => 2-Demethylmenaquinol 8 + NAD+  (cytosol)
   Genes: Candidatus_Saccharimonas_aalborgensis.RAST.CDS.107

6. cytochrome oxidase bd (menaquinol-8: 2 protons), EC 1.10.3.12
   2 H+ [cytosol] + Menaquinol 8 [cytosol] + 0.5 O2 [cytosol] => H2O [cytosol] + 2 H+ [extracellular space] + Menaquinone 8 [cytosol]
   Genes: Candidatus_Saccharimonas_aalborgensis.RAST.CDS.108

7. NADH dehydrogenase (menaquinone-8 & 0 protons), EC 1.6.5.3
   H+ + Menaquinone 8 + NADH => Menaquinol 8 + NAD+  (cytosol)
   Genes: Candidatus_Saccharimonas_aalborgensis.RAST.CDS.107

8. bio1
   0.0079397 10-Formyltetrahydrofolate + 0.0079397 2-Demethylmenaquinone 8 + 0.0079397 5-Methyltetrahydrofolate + 0.0079397 acyl carrier protein + 0.0018061 Peptidoglycan polymer (n subunits) + 0.0079397 Adenosylcobalamin + 0.0018061 Anteisoheptadecanoyllipoteichoic acid (n=24), linked, unsubstituted + 0.0018061 Anteisoheptadecanoyllipoteichoic acid (n=24), linked, N-acetyl-D-glucosamine + 0.0018061 Anteisoheptadecanoyllipoteichoic acid (n=24), linked, D-alanine substituted + 0.0018061 Anteisoheptadecanoyllipoteichoic acid (n=24), linked, glucose substituted + 0.26756 L-alanine + 0.0079397 S-Adenosyl-L-methionine + 0.1934 L-arginine + 0.14833 L-asparagine + 0.14833 L-aspartate + 41.2914 ATP + 0.0079397 calcium(2+) + 0.0079397 Chloride + 0.0085871 cardiolipin (tetraoctadecanoyl, n-C18:0) + 0.0085871 cardiolipin (14-methyl-hexadecanoyl, anteiso-C17) + 0.0085871 cardiolipin (15-methyl-hexadecanoyl, iso-C17) + 0.0079397 CoA + 0.0079397 Co2+ + 0.026124 CTP + 0.0079397 Cu2+ + 0.056954 L-cysteine + 0.013836 dATP + 0.013038 dCTP + 0.013038 dGTP + DNA replication + 0.013836 dTTP + 0.0079397 FAD + 0.0079397 Fe2+ + 0.0079397 Fe3+ + 0.261 L-glutamine + 0.261 L-glutamate + 0.40933 Glycine + 0.0018061 glycerol teichoic acid (n=45), linked, unsubstituted + 0.0018061 glycerol teichoic acid (n=45), linked, D-ala substituted + 0.0018061 glycerol teichoic acid (n=45), linked, glucose substituted + 0.0079397 Reduced glutathione + 0.042403 GTP + 41.257 H+ + 0.081948 L-histidine + 0.0018061 Isoheptadecanoyllipoteichoic acid (n=24), linked, unsubstituted + 0.0018061 Isoheptadecanoyllipoteichoic acid (n=24), linked, N-acetyl-D-glucosamine + 0.0018061 Isoheptadecanoyllipoteichoic acid (n=24), linked, D-alanine substituted + 0.0018061 Isoheptadecanoyllipoteichoic acid (n=24), linked, glucose substituted + 0.27043 L-isoleucine + 0.0079397 potassium + 0.34746 L-leucine + 0.3237 L-lysine + 0.1135 L-methionine + 0.0079397 magnesium + 0.0079397 Mn2+ + 0.0079397 Menaquinone 8 + 0.0079397 NAD+ + 0.0079397 NADP+ + 0.0085871 phosphatidylethanolamine (dioctadecanoyl, n-C18:0) + 0.0085871 Phosphatidylethanolamine (14-methyl-hexadecanoyl, anteiso-C17) + 0.0085871 Phosphatidylethanolamine (15-methyl-hexadecanoyl, iso-C17) + 0.0085871 Phosphatidylglycerol (dioctadecanoyl, n-C18:0) + 0.0085871 Phosphatidylglycerol (14-methyl-hexadecanoyl, anteiso-C17) + 0.0085871 Phosphatidylglycerol (15-methyl-hexadecanoyl, iso-C17) + 0.17619 L-phenylalanine + 0.0079397 Protoheme + 0.16103 L-proline + Protein biosynthesis + 0.0079397 Putrescine + 0.0079397 Pyridoxal 5-phosphate + 0.0079397 Ubiquinone-8 + 0.0079397 Riboflavin + RNA transcription + 0.21675 L-serine + 0.0079397 Siroheme + 0.0079397 sulfate + 0.0079397 Spermidine + 0.0018061 Stearoyllipoteichoic acid (n=24), linked, unsubstituted + 0.0018061 Stearoyllipoteichoic acid (n=24), linked, N-acetyl-D-glucosamine + 0.0018061 Stearoyllipoteichoic acid (n=24), linked, D-alanine substituted + 0.0018061 Stearoyllipoteichoic acid (n=24), linked, glucose substituted + 0.0018061 minor teichoic acid (acetylgalactosamine glucose phosphate, n=30) + 0.0079397 5,6,7,8-Tetrahydrofolate + 0.0079397 Thiamine diphosphate + 0.18684 L-threonine + 0.054496 L-tryptophan + 0.11104 L-tyrosine + 0.0018061 Undecaprenyl diphosphate + 0.028225 UTP + 0.30772 L-valine + 0.0079397 Zinc => 0.0072242 Peptidoglycan polymer (n-1 subunits) + 41.257 ADP + 0.0079397 apoprotein + Produced biomass + 0.0079397 Cobinamide + 0.0079397 5,6-Dimethylbenzimidazole + 45.354 H2O + 41.2491 phosphate + 0.18489 Diphosphate  (cytosol)

Genes: Candidatus_Saccharimonas_aalborgensis.RAST.CDS.907, Candidatus_Saccharimonas_aalborgensis.RAST.CDS.422, Candidatus_Saccharimonas_aalborgensis.RAST.CDS.905, Candidatus_Saccharimonas_aalborgensis.RAST.CDS.903, Candidatus_Saccharimonas_aalborgensis.RAST.CDS.420, Candidatus_Saccharimonas_aalborgensis.RAST.CDS.910, Candidatus_Saccharimonas_aalborgensis.RAST.CDS.108, Candidatus_Saccharimonas_aalborgensis.RAST.CDS.107